A KEGG organism pathway
Organism: Oryx dammah (scimitar-horned oryx) (Eukaryotes > Animals > Mammals > Artiodactyla)
Genes are placed on KEGG's reference pathway by orthology. The organism may not use every step.

[Genes]
120851304: elongation factor 1-alpha 1-like [K03231]
120854405: elongation factor 1-alpha 1-like [K03231]
120856832: elongation factor 1-alpha 1 [K03231]
120858614: elongation factor 1-alpha 1-like [K03231]
120860408: elongation factor 1-alpha 1 [K03231]
120860695: elongation factor 1-alpha 1-like [K03231]
120860807: elongation factor 1-alpha 1-like [K03231]
120862686: elongation factor 1-alpha 1-like [K03231]
EEF1A1 (120862888): elongation factor 1-alpha 1 [K03231]
120864440: elongation factor 1-alpha 1-like [K03231]
120866426: elongation factor 1-alpha 1-like [K03231]
EEF1A2 (120868827): elongation factor 1-alpha 2 [K03231]
120871997: elongation factor 1-alpha 1-like [K03231]
120872842: elongation factor 1-alpha 1-like [K03231]
120874301: elongation factor 1-alpha 2-like [K03231]
120874809: LOW QUALITY PROTEIN: elongation factor 1-alpha 2-like [K03231]
120877090: elongation factor 1-alpha 1-like [K03231]
120877820: elongation factor 1-alpha 1-like [K03231]
120878906: elongation factor 1-alpha 1-like [K03231]
120862250: sentrin-specific protease 2-like [K03345; EC 3.4.22.68]
SENP2 (120872273): sentrin-specific protease 2 isoform X1 [K03345; EC 3.4.22.68]
NMD3 (120869023): 60S ribosomal export protein NMD3 [K07562]
120852881: GTP-binding nuclear protein Ran-like [K07936]
120865760: GTP-binding nuclear protein Ran-like [K07936]
120869895: GTP-binding nuclear protein Ran-like [K07936]
RAN (120871552): GTP-binding nuclear protein Ran [K07936]
120873721: GTP-binding nuclear protein Ran-like [K07936]
TPR (120880454): nucleoprotein TPR [K09291]
UBE2I (120872805): ubiquitin-conjugating enzyme E2 I [K10577]
120853580: small ubiquitin-related modifier 1-like [K12160]
120854419: LOW QUALITY PROTEIN: small ubiquitin-related modifier 2-like [K12160]
SUMO1 (120854610): small ubiquitin-related modifier 1 isoform X1 [K12160]
120862976: small ubiquitin-related modifier 1-like [K12160]
SUMO2 (120866778): small ubiquitin-related modifier 2 [K12160]
120876435: small ubiquitin-related modifier 3-like [K12160]
120881180: small ubiquitin-related modifier 2-like isoform X1 [K12160]
SUMO3 (120881367): small ubiquitin-related modifier 3 [K12160]
RANBP2 (120851433): E3 SUMO-protein ligase RanBP2 [K12172; EC 2.3.2.-]
DDX39B (120870530): spliceosome RNA helicase DDX39B [K12812; EC 5.6.2.7]
ACIN1 (120853426): LOW QUALITY PROTEIN: apoptotic chromatin condensation inducer in the nucleus [K12875]
RBM8A (120855963): RNA-binding protein 8A isoform X1 [K12876]
MAGOH (120856146): protein mago nashi homolog [K12877]
120858841: protein mago nashi homolog isoform X1 [K12877]
THOC1 (120881118): THO complex subunit 1 isoform X1 [K12878]
THOC2 (120881499): THO complex subunit 2 isoform X1 [K12879]
120881518: THO complex subunit 2-like [K12879]
120853624: THO complex subunit 3 [K12880]
120860975: THO complex subunit 3 [K12880]
ALYREF (120866879): THO complex subunit 4 isoform X1 [K12881]
NCBP1 (120862554): nuclear cap-binding protein subunit 1 [K12882]
NCBP2 (120870331): nuclear cap-binding protein subunit 2 [K12883]
120878617: nuclear cap-binding protein subunit 2 [K12883]
NCBP2L (120882578): nuclear cap-binding protein subunit 2-like [K12883]
EIF4A3 (120866838): eukaryotic initiation factor 4A-III [K13025; EC 5.6.2.7]
PNN (120875055): pinin [K13114]
SNUPN (120875467): snurportin-1 [K13151]
SRRM1 (120855031): serine/arginine repetitive matrix protein 1 isoform X1 [K13171]
THOC5 (120871222): THO complex subunit 5 homolog isoform X1 [K13174]
THOC6 (120873938): THO complex subunit 6 homolog isoform X1 [K13175]
120853092: THO complex subunit 7 homolog [K13176]
THOC7 (120868011): THO complex subunit 7 homolog isoform X1 [K13176]
SEC13 (120868134): protein SEC13 homolog [K14004]
NXT1 (120869503): NTF2-related export protein 1/2 [K14285]
NXT2 (120881384): NTF2-related export protein 1/2 [K14285]
XPOT (120857684): exportin-T [K14288]
XPO5 (120870071): exportin-5 [K14289]
XPO1 (120851315): exportin-1 [K14290]
PHAX (120864704): phosphorylated adapter RNA export protein [K14291]
KPNB1 (120867256): importin subunit beta-1 [K14293]
PYM1 (120857419): partner of Y14 and mago [K14294]
NUP50 (120858479): nuclear pore complex protein Nup50 [K14295]
NUP153 (120869952): nuclear pore complex protein Nup153 [K14296]
NUP98 (120876710): nuclear pore complex protein Nup98-Nup96 [K14297]
RAE1 (120869361): mRNA export factor [K14298]
SEH1L (120881043): nucleoporin SEH1 isoform X1 [K14299]
NUP133 (120865470): nuclear pore complex protein Nup133 [K14300]
NUP107 (120857715): nuclear pore complex protein Nup107 [K14301]
NUP37 (120858664): nuclear pore complex protein Nup37 [K14302]
NUP160 (120876970): nuclear pore complex protein Nup160 [K14303]
NUP85 (120866736): nuclear pore complex protein Nup85 [K14304]
NUP43 (120862604): nuclear pore complex protein Nup43 [K14305]
NUP62 (120872108): nuclear pore complex protein Nup62 [K14306]
NUP62CL (120881365): nuclear pore complex protein Nup62 [K14306]
NUP58 (120882943): nucleoporin p58/p45 [K14307]
NUP54 (120861461): nuclear pore complex protein Nup54 [K14308]
NUP93 (120873156): nuclear pore complex protein Nup93 [K14309]
NUP205 (120877616): nuclear pore complex protein Nup205 [K14310]
NUP188 (120852067): nuclear pore complex protein Nup188 [K14311]
NUP155 (120879350): nuclear pore complex protein Nup155 [K14312]
NUP35 (120854000): nuclear pore complex protein Nup53 [K14313]
NUP210L (120855803): nuclear pore complex protein Nup210 [K14314]
NUP210 (120868442): nuclear pore complex protein Nup210 [K14314]
NDC1 (120856115): nucleoporin NDC1 [K14315]
POM121L2 (120870324): nuclear pore complex protein Nup121 [K14316]
POM121C (120878567): nuclear pore complex protein Nup121 [K14316]
NUP214 (120852107): nuclear pore complex protein Nup214 [K14317]
NUP88 (120866130): nuclear pore complex protein Nup88 [K14318]
RANGAP1 (120857599): Ran GTPase-activating protein 1 [K14319]
AAAS (120858305): aladin [K14320]
NUP42 (120878080): nucleoporin-like protein 2 [K14321]
CASC3 (120867198): protein CASC3 [K14323]
SAP18 (120882965): histone deacetylase complex subunit SAP18 [K14324]
UPF1 (120864270): regulator of nonsense transcripts 1 [K14326; EC 5.6.2.5, 5.6.2.3]
UPF2 (120869273): regulator of nonsense transcripts 2 [K14327]
UPF3B (120881453): regulator of nonsense transcripts 3 [K14328]
UPF3A (120883398): regulator of nonsense transcripts 3 [K14328]
KPNA6 (120854193): importin subunit alpha-6/7 [K15042]
KPNA5 (120862457): importin subunit alpha-6/7 [K15042]
KPNA2 (120866922): importin subunit alpha-1/8 [K15043]
KPNA7 (120880090): importin subunit alpha-1/8 [K15043]
120881624: importin subunit alpha-1/8 [K15043]
TNPO3 (120877336): transportin-3 [K15436]
CSE1L (120869069): exportin-2 (importin alpha re-exporter) [K18423]
XPO7 (120865271): exportin-7 [K18460]
120872865: ATP-dependent RNA helicase DDX19/DBP5 [K18655; EC 5.6.2.7]
DDX19B (120872867): ATP-dependent RNA helicase DDX19/DBP5 [K18655; EC 5.6.2.7]
GLE1 (120852054): nucleoporin GLE1 [K18723]
TNPO2 (120864031): transportin-2 [K18727]
TNPO1 (120879635): transportin-1 [K18752]
IPO4 (120853466): importin-4 [K20221]
IPO5 (120883364): importin-5 [K20222]
IPO7 (120876475): importin-7 [K20223]
IPO9 (120880412): importin-9 [K20224]
TMEM33 (120862068): transmembrane protein 33 [K20724]
KPNA4 (120868941): importin subunit alpha-4/3 [K23583]
KPNA3 (120883050): importin subunit alpha-4/3 [K23583]
KPNA1 (120870923): importin subunit alpha-5 [K23940]
AHCTF1 (120880322): protein ELYS [K25129]
IPO11 (120879560): importin-11 [K25201]
XPO4 (120882967): exportin-4 [K25203]
XPO6 (120876525): exportin-6 [K25204]

Name of this pathway: Nucleocytoplasmic transport - Oryx dammah (scimitar-horned oryx)
KEGG pathway oda03013
Class: Genetic Information Processing > Translation
